# Purine metabolism - Mesomycoplasma ovipneumoniae
KEGG pathway moe00230
Organism: Mesomycoplasma ovipneumoniae (Prokaryotes > Bacteria > Mycoplasmatota > Mesomycoplasma)
Projected from a reference pathway through KEGG orthologs, so not all of it need apply to this organism.
Class: Metabolism > Nucleotide metabolism

Reactions:
* Inosine <=> Hypoxanthine. Inosine + Orthophosphate <=> Hypoxanthine + alpha-D-Ribose 1-phosphate (R01863, EC 2.4.2.1). Catalysed by purine-nucleoside phosphorylase: deoD (NCTC10151_00298).
* AMP <=> ADP. ATP + AMP <=> 2 ADP (R00127, EC 2.7.4.3). Catalysed by adenylate kinase: adk (NCTC10151_00691).
* GMP <=> GDP. ATP + GMP <=> ADP + GDP (R00332, EC 2.7.4.8). Catalysed by guanylate kinase: gmk (NCTC10151_00653).
* Guanosine <=> Guanine. Guanosine + Orthophosphate <=> Guanine + alpha-D-Ribose 1-phosphate (R02147, EC 2.4.2.1). Catalysed by purine-nucleoside phosphorylase: deoD.
* D-Ribose 5-phosphate => 5-Phospho-alpha-D-ribose 1-diphosphate. ATP + D-Ribose 5-phosphate <=> AMP + 5-Phospho-alpha-D-ribose 1-diphosphate (R01049, EC 2.7.6.1). Catalysed by ribose-phosphate pyrophosphokinase: prs (NCTC10151_00232).
* 1-(5'-Phosphoribosyl)-5-amino-4-imidazolecarboxamide <=> 5-Amino-4-imidazolecarboxyamide. 1-(5'-Phosphoribosyl)-5-amino-4-imidazolecarboxamide + Diphosphate <=> 5-Amino-4-imidazolecarboxyamide + 5-Phospho-alpha-D-ribose 1-diphosphate (R04378, EC 2.4.2.7). Catalysed by adenine phosphoribosyltransferase: apt (NCTC10151_00242).
* Hypoxanthine => IMP. IMP + Diphosphate <=> Hypoxanthine + 5-Phospho-alpha-D-ribose 1-diphosphate (R01132, EC 2.4.2.8). Catalysed by hypoxanthine phosphoribosyltransferase: hpt (NCTC10151_00638).
* Adenine <=> Deoxyadenosine. Deoxyadenosine + Orthophosphate <=> Adenine + 2-Deoxy-D-ribose 1-phosphate (R02557, EC 2.4.2.1). Catalysed by purine-nucleoside phosphorylase: deoD.
* dAMP <=> dADP. ATP + dAMP <=> ADP + dADP (R01547, EC 2.7.4.3). Catalysed by adenylate kinase: adk.
* Deoxyinosine <=> Hypoxanthine. Deoxyinosine + Orthophosphate <=> Hypoxanthine + 2-Deoxy-D-ribose 1-phosphate (R02748, EC 2.4.2.1). Catalysed by purine-nucleoside phosphorylase: deoD.
* AMP <=> Adenine. AMP + Diphosphate <=> Adenine + 5-Phospho-alpha-D-ribose 1-diphosphate (R00190, EC 2.4.2.7). Catalysed by adenine phosphoribosyltransferase: apt.
* Adenosine <=> Adenine. Adenosine + Orthophosphate <=> Adenine + alpha-D-Ribose 1-phosphate (R01561, EC 2.4.2.1). Catalysed by purine-nucleoside phosphorylase: deoD.
* Xanthine => Xanthosine 5'-phosphate. Xanthosine 5'-phosphate + Diphosphate <=> Xanthine + 5-Phospho-alpha-D-ribose 1-diphosphate (R02142, EC 2.4.2.8). Catalysed by hypoxanthine phosphoribosyltransferase: hpt.
* Xanthosine <=> Xanthine. Xanthosine + Orthophosphate <=> Xanthine + alpha-D-Ribose 1-phosphate (R02297, EC 2.4.2.1). Catalysed by purine-nucleoside phosphorylase: deoD.
* ADP => dADP. dADP + Thioredoxin disulfide + H2O <=> Thioredoxin + ADP (R02017, EC 1.17.4.1). Catalysed by ribonucleoside-diphosphate reductase alpha chain: nrdE (NCTC10151_00152); ribonucleoside-diphosphate reductase beta chain: nrdF2 (NCTC10151_00150).
* Guanine => GMP. GMP + Diphosphate <=> Guanine + 5-Phospho-alpha-D-ribose 1-diphosphate (R01229, EC 2.4.2.8). Catalysed by hypoxanthine phosphoribosyltransferase: hpt.
* GDP => dGDP. dGDP + Thioredoxin disulfide + H2O <=> GDP + Thioredoxin (R02019, EC 1.17.4.1). Catalysed by ribonucleoside-diphosphate reductase alpha chain: nrdE; ribonucleoside-diphosphate reductase beta chain: nrdF2.
* dGMP <=> dGDP. ATP + dGMP <=> ADP + dGDP (R02090, EC 2.7.4.8). Catalysed by guanylate kinase: gmk.
* dZMP => dZDP. dZMP + ATP <=> dZDP + ADP (R12852, EC 2.7.4.8). Catalysed by guanylate kinase: gmk.
* Deoxyguanosine <=> Guanine. Deoxyguanosine + Orthophosphate <=> Guanine + 2-Deoxy-D-ribose 1-phosphate (R01969, EC 2.4.2.1). Catalysed by purine-nucleoside phosphorylase: deoD.
* alpha-D-Ribose 1-phosphate <=> D-Ribose 5-phosphate (R01057, EC 5.4.2.7). Catalysed by phosphopentomutase: deoB (NCTC10151_00126).
* 2',3'-Cyclic AMP => 3'-AMP. 2',3'-Cyclic AMP + H2O <=> 3'-AMP (R03537, EC 3.1.4.16). Catalysed by 2',3'-cyclic-nucleotide 2'-phosphodiesterase: NCTC10151_00282.
* 2',3'-Cyclic GMP => Guanosine 3'-phosphate. 2',3'-Cyclic GMP + H2O <=> Guanosine 3'-phosphate (R05135, EC 3.1.4.16). Catalysed by 2',3'-cyclic-nucleotide 2'-phosphodiesterase: NCTC10151_00282.

Compounds on the reference map, across all species:
ATP; ADP; CO2; Ammonia; AMP; GDP; Glycine; DNA; GTP; RNA; Glyoxylate; 3'-Phosphoadenylyl sulfate; Adenosine 3',5'-bisphosphate; Sulfate; L-Glutamine; ITP; Urea; IDP; D-Ribose 5-phosphate; 5-Phospho-alpha-D-ribose 1-diphosphate; IMP; dATP; GMP; Adenine; Carbamoyl phosphate; dADP; Oxalate; Adenosine; Adenylyl sulfate; Guanine; Hypoxanthine; dGTP; HCO3-; Inosine; ADP-ribose; Deoxyguanosine; dAMP; dGDP; dGMP; Urate; Xanthine; Guanosine; Allantoate; Deoxyadenosine; 3',5'-Cyclic AMP; (S)-Ureidoglycolate; alpha-D-Ribose 1-phosphate; Xanthosine 5'-phosphate; XTP; Oxalureate; 3',5'-Cyclic GMP; Guanosine 3',5'-bis(diphosphate); P1,P4-Bis(5'-adenosyl)tetraphosphate; P1,P4-Bis(5'-guanosyl) tetraphosphate; dIDP; dITP; 3'-AMP; Oxamate; Xanthosine; (S)-Ureidoglycine; (R)(-)-Allantoin; (S)-Allantoin; 2',3'-Cyclic AMP; N-Formiminoglycine; 5-Phosphoribosylamine; Aminoimidazole ribotide; Adenosine tetraphosphate; Inosine 5'-tetraphosphate; N6-(1,2-Dicarboxyethyl)-AMP; 5'-Phosphoribosylglycinamide; 5-Amino-4-imidazolecarboxyamide; 5'-Phosphoribosyl-N-formylglycinamide; P1,P4-Bis(5'-xanthosyl) tetraphosphate; Guanosine 3'-diphosphate 5'-triphosphate; 2-(Formamido)-N1-(5'-phosphoribosyl)acetamidine; 1-(5'-Phosphoribosyl)-5-amino-4-imidazolecarboxamide; 1-(5'-Phosphoribosyl)-5-formamido-4-imidazolecarboxamide; 1-(5-Phospho-D-ribosyl)-5-amino-4-imidazolecarboxylate; 1-(5'-Phosphoribosyl)-5-amino-4-(N-succinocarboxamide)-imidazole; 5-Aminoimidazole; Deoxyinosine; Urate-3-ribonucleoside; 5-Ureido-4-imidazole carboxylate; 5-Amino-4-imidazole carboxylate; Acetyl adenylate; Guanosine 3'-phosphate; 2',3'-Cyclic GMP; Imidazolone; 2'-Deoxyinosine 5'-phosphate; P1,P3-Bis(5'-adenosyl) triphosphate; 5'-Benzoylphosphoadenosine; 5'-Butyrylphosphoinosine; 5-Hydroxyisourate; 5-Hydroxy-2-oxo-4-ureido-2,5-dihydro-1H-imidazole-5-carboxylate; 5-Carboxyamino-1-(5-phospho-D-ribosyl)imidazole; N6-Succino-2-amino-2'-deoxyadenylate; dZMP; dZDP; dZTP; 8-Hydroxyadenine; 2,8-Dihydroxyadenine

Modules complete in this genome:
* PRPP biosynthesis, ribose-5P => PRPP (M00005)

Related pathways:
* Pentose phosphate pathway; Glycine, serine and threonine metabolism; Glyoxylate and dicarboxylate metabolism; Thiamine metabolism; Riboflavin metabolism
